Organism: Quercus lobata
Source: MapMan bin assignment (PLAZA 5.0)

Genes assigned to this bin (2):
- LOC115980107 (phospholipase D zeta 2-like)
- PLDP1 (phospholipase D P1)

MapMan bin: Lipid metabolism > lipid degradation > phospholipase activities > phospholipase D activities > phospholipase D (PLD-zeta)
Identifier: 5.7.2.4.5
Parent bin: Lipid metabolism > lipid degradation > phospholipase activities > phospholipase D activities
